Urate degradation in Rhodobacter viridis

Class: Purine metabolism. Proteins placed by automatic annotation (unreviewed entries).

Other members. Genes: C8J30_1128 (A0A318TUW0)
